Organism: Lonicera japonica
Source: MapMan bin assignment (PLAZA 5.0)

Helicase activities (16):
Lj1C688T0, Lj5A70T52, Lj5A314T76, Lj5C103G8, Lj5C314G2, Lj1P871T68, Lju99C12T8, Lj8C80G9, Lj6A778G59, Lj1P1157T27, Lj1P1235T81, Lj7C721G3, Lj5A708G44, Lj1C688T1, Lj5C105T19, Lj1A686T46

Factor (1):
Lj6A60T46

Intron-Lariat (ILS) complex (9):
Lj5P331T27, Lj5P331T31, Lj6A766T32, Lj8C411G3, Lj9A25T22, Lj9C24T10, Lj9C25T5, Lj9P219T21, Lju926C12T4

MapMan bin: RNA processing > pre-mRNA splicing > spliceosome assembly and disassembly
Identifier: 16.2.7
Parent bin: RNA processing > pre-mRNA splicing
Child terms with annotated genes: RNA processing > pre-mRNA splicing > spliceosome assembly and disassembly > RNA helicase activities (16); RNA processing > pre-mRNA splicing > spliceosome assembly and disassembly > assembly factor (GEMIN2) (1); RNA processing > pre-mRNA splicing > spliceosome assembly and disassembly > Intron-Lariat Spliceosome (ILS) complex (9)
